Pyridoxal 5'-phosphate biosynthesis in Aspergillus tamarii

Class: Cofactor biosynthesis. Proteins placed by automatic annotation (unreviewed entries).

Member: pyridoxal 5'-phosphate synthase (glutamine hydrolyzing) (EC 4.3.3.6). Genes: BDV40DRAFT_266969 (A0A5N6USS2)
  aldehydo-D-ribose 5-phosphate + D-glyceraldehyde 3-phosphate + L-glutamine = pyridoxal 5'-phosphate + L-glutamate + phosphate + 3 H2O + H(+) [RHEA:31507]
